Pyridoxine 5'-phosphate biosynthesis in Pontibacter lucknowensis

Class: Cofactor biosynthesis. Proteins placed by automatic annotation (unreviewed entries).

Sub-pathway: pyridoxine 5'-phosphate from D-erythrose 4-phosphate
Step 5 of 5: pyridoxine 5'-phosphate synthase (EC 2.6.99.2). Genes: pdxJ (SAMN05421545_3835, A0A1N7B9W4)
  3-amino-2-oxopropyl phosphate + 1-deoxy-D-xylulose 5-phosphate = pyridoxine 5'-phosphate + phosphate + 2 H2O + H(+) [RHEA:15265]
